A KEGG organism pathway
Organism: Haloferax volcanii SVX82 (Prokaryotes > Archaea > Methanobacteriota > Haloferax)
Projected from a reference pathway through KEGG orthologs, so not all of it need apply to this organism.

[Reactions]
Catechol => 2-Hydroxymuconate semialdehyde. Catechol + Oxygen <=> 2-Hydroxymuconate semialdehyde (R00816, EC 1.13.11.2). Catalysed by catechol 2,3-dioxygenase: cate (SVXHx_0380).
3-Oxoadipyl-CoA => Succinyl-CoA + Acetyl-CoA. Succinyl-CoA + Acetyl-CoA <=> CoA + 3-Oxoadipyl-CoA (R00829, EC 2.3.1.16). Catalysed by acetyl-CoA acyltransferase: fada (SVXHx_2705).
Parapyruvate => Pyruvate. Parapyruvate <=> 2 Pyruvate (R00008, EC 4.1.3.17). Catalysed by 4-hydroxy-4-methyl-2-oxoglutarate aldolase: ligk (SVXHx_0558).
3-Oxopimeloyl-CoA => Glutaryl-CoA. 3-Oxopimeloyl-CoA + CoA <=> Glutaryl-CoA + Acetyl-CoA (R05586, EC 2.3.1.16). Catalysed by acetyl-CoA acyltransferase: fada.
Glutaryl-CoA => Crotonoyl-CoA. Glutaryl-CoA + Electron-transferring flavoprotein <=> Crotonoyl-CoA + Reduced electron-transferring flavoprotein + CO2 (R02488, EC 1.3.8.6). Catalysed by glutaryl-CoA dehydrogenase: gcdh (SVXHx_0211).
(S)-3-Hydroxybutanoyl-CoA => Acetoacetyl-CoA. (S)-3-Hydroxybutanoyl-CoA + NADP+ <=> Acetoacetyl-CoA + NADPH + H+ (R01976, EC 1.1.1.157). Catalysed by 3-hydroxybutyryl-CoA dehydrogenase: fadb (SVXHx_1394), hbd (SVXHx_4107).
Acetoacetyl-CoA => Acetyl-CoA. 2 Acetyl-CoA <=> CoA + Acetoacetyl-CoA (R00238, EC 2.3.1.16, 2.3.1.9). Catalysed by acetyl-CoA C-acetyltransferase: atob (SVXHx_0794), atob2 (SVXHx_0979), acab (SVXHx_4109); acetyl-CoA acyltransferase: fada.
4-Carboxy-4-hydroxy-2-oxoadipate <=> Oxaloacetate + Pyruvate (R00350, EC 4.1.3.17). Catalysed by 4-hydroxy-4-methyl-2-oxoglutarate aldolase: ligk.
3-Sulfocatechol => 2-Hydroxymuconate. 3-Sulfocatechol + Oxygen + H2O <=> 2-Hydroxymuconate + Sulfite (R07795, EC 1.13.11.2). Catalysed by catechol 2,3-dioxygenase: cate.

This pathway is Benzoate degradation - Haloferax volcanii SVX82.
KEGG pathway hln00362
Class: Metabolism > Xenobiotics biodegradation and metabolism
